DUMP biosynthesis in Mycolicibacterium insubricum

Class: Pyrimidine metabolism. Proteins placed by automatic annotation (unreviewed entries).

Sub-pathway: dUMP from dCTP
Step 1 of 1: dCTP deaminase (dUMP-forming) (EC 3.5.4.30). Genes: dcd (BST26_09420, A0A1X0DET7)
  dCTP + 2 H2O = dUMP + NH4(+) + diphosphate [RHEA:19205]

Sub-pathway: dUMP from dCTP (dUTP route)
Step 2 of 2: dUTP diphosphatase (EC 3.6.1.23). Genes: dut (BST26_05025, A0A1X0DJM8)
  dUTP + H2O = dUMP + diphosphate + H(+) [RHEA:10248]
